A KEGG organism pathway
Organism: Sporosarcina pasteurii (Prokaryotes > Bacteria > Bacilli > Sporosarcina)
The steps and any description are KEGG's general ones. This genome's genes are matched to them by orthology.
Only part of this genome's gene assignments is listed here.

[Reaction sequence 1]
1. GTP => 2,5-Diamino-6-(5-phospho-D-ribosylamino)pyrimidin-4(3H)-one. GTP + 4 H2O <=> Formate + 2,5-Diamino-6-(5-phospho-D-ribosylamino)pyrimidin-4(3H)-one + 2 Orthophosphate (R00425, EC 3.5.4.25). Catalysed by 3,4-dihydroxy 2-butanone 4-phosphate synthase / GTP cyclohydrolase II: E2C16_02220.
2. 2,5-Diamino-6-(5-phospho-D-ribosylamino)pyrimidin-4(3H)-one => 5-Amino-6-(5'-phosphoribosylamino)uracil. 2,5-Diamino-6-(5-phospho-D-ribosylamino)pyrimidin-4(3H)-one + H2O <=> 5-Amino-6-(5'-phosphoribosylamino)uracil + Ammonia (R03459, EC 3.5.4.26). Catalysed by diaminohydroxyphosphoribosylaminopyrimidine deaminase / 5-amino-6-(5-phosphoribosylamino)uracil reductase: ribD (E2C16_02210).
3. 5-Amino-6-(5'-phosphoribosylamino)uracil => 5-Amino-6-(5'-phospho-D-ribitylamino)uracil. 5-Amino-6-(5'-phospho-D-ribitylamino)uracil + NADP+ <=> 5-Amino-6-(5'-phosphoribosylamino)uracil + NADPH + H+ (R03458, EC 1.1.1.193). Catalysed by diaminohydroxyphosphoribosylaminopyrimidine deaminase / 5-amino-6-(5-phosphoribosylamino)uracil reductase: ribD.
4. 5-Amino-6-(5'-phospho-D-ribitylamino)uracil => 5-Amino-6-(1-D-ribitylamino)uracil. 5-Amino-6-(5'-phospho-D-ribitylamino)uracil + H2O <=> 5-Amino-6-(1-D-ribitylamino)uracil + Orthophosphate (R07280, EC 3.1.3.104). Catalysed by 5-amino-6-(5-phospho-D-ribitylamino)uracil phosphatase: E2C16_09700.
5. New starting compound: D-Ribulose 5-phosphate => L-3,4-Dihydroxybutan-2-one 4-phosphate. D-Ribulose 5-phosphate <=> L-3,4-Dihydroxybutan-2-one 4-phosphate + Formate (R07281, EC 4.1.99.12). Catalysed by 3,4-dihydroxy 2-butanone 4-phosphate synthase / GTP cyclohydrolase II: E2C16_02220.
6. 5-Amino-6-(1-D-ribitylamino)uracil + L-3,4-Dihydroxybutan-2-one 4-phosphate => 6,7-Dimethyl-8-(D-ribityl)lumazine. 5-Amino-6-(1-D-ribitylamino)uracil + L-3,4-Dihydroxybutan-2-one 4-phosphate <=> 6,7-Dimethyl-8-(D-ribityl)lumazine + 2 H2O + Orthophosphate (R04457, EC 2.5.1.78). Catalysed by 6,7-dimethyl-8-ribityllumazine synthase: E2C16_02225.
7. 6,7-Dimethyl-8-(D-ribityl)lumazine => Riboflavin. 2 6,7-Dimethyl-8-(D-ribityl)lumazine <=> Riboflavin + 5-Amino-6-(1-D-ribitylamino)uracil (R00066, EC 2.5.1.9). Catalysed by riboflavin synthase: ribE (E2C16_02215).
8. Riboflavin => FMN. ATP + Riboflavin <=> ADP + FMN (R00549, EC 2.7.1.26). Catalysed by riboflavin kinase / FMN adenylyltransferase: E2C16_06865, E2C16_08400, E2C16_12300.
9. FMN => FAD. ATP + FMN <=> Diphosphate + FAD (R00161, EC 2.7.7.2). Catalysed by riboflavin kinase / FMN adenylyltransferase: E2C16_06865, E2C16_08400, E2C16_12300.

[Further reactions]
  FMN => Reduced FMN. Reduced FMN + NADP+ <=> FMN + NADPH + H+ (R05706, EC 1.5.1.38). Catalysed by FMN reductase (NADPH): nfsA (E2C16_14770).
  Dimethylallyl diphosphate => Dimethylallyl phosphate. Dimethylallyl diphosphate + H2O <=> Dimethylallyl phosphate + Orthophosphate (R12896, EC 3.6.1.-). Catalysed by ADP-ribose diphosphatase: E2C16_07695.
  Prenol => Dimethylallyl phosphate. Prenol + ATP <=> Dimethylallyl phosphate + ADP (R12897, EC 2.7.1.-). Catalysed by hydroxyethylthiazole kinase: thiM (E2C16_13990).

The pathway described above: Riboflavin metabolism - Sporosarcina pasteurii
KEGG pathway spae00740
Class: Metabolism > Metabolism of cofactors and vitamins

[Modules complete in this genome]
  Riboflavin biosynthesis, plants and bacteria, GTP => riboflavin/FMN/FAD (M00125)
